Antigen processing: Ub, ATP-independent proteasomal degradation

Organism: Bos taurus
Source: Reactome R-BTA-9912633; GO: proteasomal ubiquitin-independent protein catabolic process (GO:0010499)

Inferred computationally, by protein orthology, from the curated human pathway; names of forms and residue numbers follow that pathway's proteins.

PMID: 33262340, 27176742, 30479383, 38287148, 22822185, 27049119, 33498876, 37759726, 37201526, 29636472, 25912419, 35159231, 35477760, 29167449, 23495936, 35563886, 35858375, 17039255, 38326304, 37764516, 25033340, 33729481, 32978409, 15571818, 33531497, 37352349

Parent pathway: Class I MHC mediated antigen processing & presentation

Steps (the source gives no order):

(1) Proteasomal cleavage of intracellular substrate (immunoproteasome catalyst)
Reaction: H2O + antigenic substrate => oligopeptide fragment (3-7aa) + oligopeptide + oligopeptide fragment (8-16aa)
Takes place in: cytosol
Catalyst: Immunoproteasome, endopeptidase activity (active unit: bPSMB10, bPSMB8, bPSMB9)
Where:
  oligopeptide fragment (3-7aa) = oligopeptide
  oligopeptide fragment (8-16aa) = oligopeptide
  Immunoproteasome = complex of 20S immunoproteasome core particle, PA28-alpha-beta heteroheptamer
  20S immunoproteasome core particle = complex of 2 b20S CP outer ring, 2 20S CP immunoproteasome inner ring
  b20S CP outer ring = complex of bPSMA3, bPSMA6, bPSMA1, bPSMA4, bPSMA7, bPSMA2, bPSMA5
  20S CP immunoproteasome inner ring = complex of PSMB7(44-277), bPSMB6, bPSMB9, bPSMB8, bPSMB3, bPSMB4, bPSMB10
  PA28-alpha-beta heteroheptamer = complex of 4 PSME1, 3 PSME2
PMID: 11350924, 33262340, 30479383, 22822185, 27049119, 15944226, 37141766, 15224092, 15908954, 38458995, 20351195, 29167449, 24418325, 23495936, 30061897, 35563886, 35858375, 38326304, 17039255, 25033340, 16818754, 19917696, 35799704, 25688236, 38600324, 33531497, 26636107, 37352349
Leads on, in another pathway, to: Transport of Antigen peptide in to ER (in Antigen Presentation: Folding, assembly and peptide loading of class I MHC); Trimming of N-ter extended precursor fragments by cytosolic aminopeptidases (in Antigen processing: Ubiquitination & Proteasome degradation)

(2) Proteasomal cleavage of intracellular substrate (PA28-alpha-beta-20S proteasome catalyst)
Reaction: H2O + antigenic substrate => oligopeptide fragment (3-7aa) + oligopeptide + oligopeptide fragment (8-16aa)
Takes place in: cytosol
Catalyst: PA28-alpha-beta-20S proteasome, endopeptidase activity (active unit: bPSMB5, bPSMB6, PSMB7(44-277))
Where:
  PA28-alpha-beta-20S proteasome = complex of 20S core particle, PA28-alpha-beta heteroheptamer
  20S core particle = complex of 2 b20S CP outer ring, 2 20S CP inner ring
  20S CP inner ring = complex of PSMB7(44-277), bPSMB6, bPSMB5, bPSMB2, bPSMB3, bPSMB4, PSMB1(29-241)
PMID: 32978409, 33531497, 35858375, 38326304, 37759726
Follows, from another pathway: Formation of the PA28-alpha-beta-20S proteasome (in Proteasome assembly)
Leads on, in another pathway, to: Transport of Antigen peptide in to ER (in Antigen Presentation: Folding, assembly and peptide loading of class I MHC); Trimming of N-ter extended precursor fragments by cytosolic aminopeptidases (in Antigen processing: Ubiquitination & Proteasome degradation)

Members (19): PSMA1, PSMA2, PSMA3, PSMA4, PSMA5, PSMA6, PSMA7, PSMB1, PSMB10, PSMB2, PSMB3, PSMB4, PSMB5, PSMB6, PSMB7, PSMB8, PSMB9, PSME1, PSME2